Cytoskeleton organisation > microtubular network > microtubule dynamics > microtubule-stabilizing factor (WDL)
Oryza brachyantha, MapMan bin assignment (PLAZA 5.0)

Identifier: 20.1.5.2
Parent bin: Cytoskeleton organisation > microtubular network > microtubule dynamics

Genes assigned to this bin (6):
OB11G23300 OB11G24120 OB03G44450 OB07G14070 OB02G16980 LOC102715397
